# Protein biosynthesis > translation initiation > Pre-Initiation Complex (PIC) module > eIF3 mRNA-to-PIC binding complex > component eIF3d

Organism: Oryza sativa Kitaake
Source: MapMan bin assignment (PLAZA 5.0)

Genes assigned to this bin (1):
- OsKitaake05g265400

Identifier: 17.4.1.3.4
Parent bin: Protein biosynthesis > translation initiation > Pre-Initiation Complex (PIC) module > eIF3 mRNA-to-PIC binding complex
